Organism: Aquilegia coerulea
Source: AcoeruleaCyc enzyme list, placed on PMN pathways by enzyme name (computationally predicted pathway/genome database)

Reactions in order:
1. prenyl diphosphate <=> 3-methylbut-3-en-1-yl diphosphate (EC 5.3.3.2)
   enzyme: isopentenyl-diphosphate Delta-isomerase, encoded by Aqcoe2G421100, Aqcoe7G259800
2. prenyl diphosphate + 3-methylbut-3-en-1-yl diphosphate => geranyl diphosphate + diphosphate (EC 2.5.1.1)
   enzyme: geranyl diphosphate synthase, encoded by Aqcoe5G161800
3. geranyl diphosphate + 3-methylbut-3-en-1-yl diphosphate => (2E,6E)-farnesyl diphosphate + diphosphate (EC 2.5.1.10)
   enzyme: farnesyl diphosphate synthase, encoded by Aqcoe6G131600, Aqcoe7G409100
   follows step 1
4. (2E,6E)-farnesyl diphosphate + 3-methylbut-3-en-1-yl diphosphate => geranylgeranyl diphosphate + diphosphate (EC 2.5.1.29)
   enzyme: geranylgeranyl diphosphate synthase, encoded by Aqcoe5G199300, Aqcoe5G199000, Aqcoe5G199100, Aqcoe2G421200, Aqcoe6G294700, Aqcoe5G206600, Aqcoe5G206400, Aqcoe3G004500, Aqcoe6G086100, Aqcoe6G110800, Aqcoe1G232600, Aqcoe1G232500
5. 2 acetyl-CoA <=> acetoacetyl-CoA + coenzyme A (EC 2.3.1.16, 2.3.1.9)
   enzyme: acetyl-CoA acetyltransferase, encoded by Aqcoe2G230700, Aqcoe4G309300, Aqcoe4G309200
6. acetoacetyl-CoA + H2O + acetyl-CoA => H+ + coenzyme A + (S)-3-hydroxy-3-methylglutaryl-CoA (EC 2.3.3.10)
   enzyme: hydroxymethyl glutaryl-CoA synthase, encoded by Aqcoe7G051600
7. 2 H+ + 2 NADPH + (S)-3-hydroxy-3-methylglutaryl-CoA <=> 2 NADP+ + coenzyme A + (R)-mevalonate (EC 1.1.1.34)
   enzyme: hydroxymethylglutaryl-CoA reductase, encoded by Aqcoe5G113600, Aqcoe6G323900
8. (R)-mevalonate + ATP <=> H+ + (R)-5-phosphomevalonate + ADP (EC 2.7.1.36)
   enzyme: mevalonate kinase, encoded by Aqcoe2G335700
9. (R)-5-phosphomevalonate + ATP <=> (R)-mevalonate diphosphate + ADP (EC 2.7.4.2)
   enzyme: phosphomevalonate kinase, encoded by Aqcoe2G114000
10. (R)-mevalonate diphosphate + ATP => phosphate + CO2 + 3-methylbut-3-en-1-yl diphosphate + ADP (EC 4.1.1.33)
   enzyme: diphosphomevalonate decarboxylase, encoded by Aqcoe1G446800

Genes (26): Aqcoe2G421100, Aqcoe7G259800, Aqcoe5G161800, Aqcoe6G131600, Aqcoe7G409100, Aqcoe5G199300, Aqcoe5G199000, Aqcoe5G199100, Aqcoe2G421200, Aqcoe6G294700, Aqcoe5G206600, Aqcoe5G206400, Aqcoe3G004500, Aqcoe6G086100, Aqcoe6G110800, Aqcoe1G232600, Aqcoe1G232500, Aqcoe2G230700, Aqcoe4G309300, Aqcoe4G309200, Aqcoe7G051600, Aqcoe5G113600, Aqcoe6G323900, Aqcoe2G335700, Aqcoe2G114000, Aqcoe1G446800

This is the pathway superpathway of geranylgeranyldiphosphate biosynthesis I (via mevalonate)

Identifier: PWY-5910
Synonyms: GGPP biosynthesis
Pathway class: Diterpenoid Biosynthesis; Geranylgeranyl Diphosphate Biosynthesis
Sub-pathways: geranylgeranyl diphosphate biosynthesis; trans, trans-farnesyl diphosphate biosynthesis; mevalonate pathway I
Linked pathways: geranylgeranyl diphosphate -> geranylgeranyl diphosphate + a protein that ends with a CaaL sequence => a geranylgeranylated protein that ends with a CaaL sequence + diphosphate -> geranylgeranyl diphosphate + a protein that ends with a CaaL sequence => a geranylgeranylated protein that ends with a CaaL sequence + diphosphate
Evidence in the reference record: computational

Summary (from the reference record of this pathway):
Geranylgeranyl diphosphate (also known as geranylgeranyl pyrophosphate, or GGPP) is a crucial compound involved in the biosynthesis of a number of classes of metabolites and geranylgeranyl diphosphate is also used in posttranslational modifications of proteins (geranylgeranylation) which is important for membrane adhesion as well as the function of some proteins [PMID 11500541, 16183844]. In Arabidopsis, GGPP can be made in the cytosol, via mevalonate (depicted in this pathway), or in the plastid, via MEP, (shown in superpathway of geranylgeranyl diphosphate biosynthesis II (via MEP)). The GGPP made in these different locations has different fates. In plants, cytosolic GGPP is mainly used in the geranylgeranylation of proteins [PMID 12427975]. The GGPP synthesized in the plastids is an intermediate in the biosynthesis of essentail compounds such as chlorophylls, carotenoids, tocopherols, plastoquinones, and gibberellins [PMID 12427975], as well as a variety of secondary metabolites. GGPP may be synthesized from (2E,6E)-farnesyl diphosphate either by dedicated enzymes, such as the farnesyltranstransferase of Saccharomyces cerevisiae S288C, or by the action of polyprenyl transferases such as the solanesyl diphosphate synthase from Rhodobacter capsulatus or octaprenyl diphosphate synthase from Escherichia coli K12. It should be noted that the building blocks for (2E,6E)-farnesyl diphosphate are synthesized in different organisms by different pathways. While most eukaryotes and some bacteria use the mevalonate pathway I, most bacteria, as well as green algae utilize the methylerythritol phosphate pathway I (as described in the two superpathways superpathway of geranylgeranyldiphosphate biosynthesis I (via mevalonate) and superpathway of geranylgeranyl diphosphate biosynthesis II (via MEP)).
